Organism: Blastococcus xanthinilyticus. Proteins placed by automatic annotation (unreviewed entries).

Sub-pathway: IMP from 5-formamido-1-(5-phospho-D-ribosyl)imidazole-4-carboxamide
Step 1 of 1: IMP cyclohydrolase (EC 3.5.4.10); phosphoribosylaminoimidazolecarboxamide formyltransferase (EC 2.1.2.3). Genes: purH (BD833_102261, A0A5S5D317)
  IMP + H2O = 5-formamido-1-(5-phospho-D-ribosyl)imidazole-4-carboxamide [RHEA:18445]
  (6R)-10-formyltetrahydrofolate + 5-amino-1-(5-phospho-beta-D-ribosyl)imidazole-4-carboxamide = 5-formamido-1-(5-phospho-D-ribosyl)imidazole-4-carboxamide + (6S)-5,6,7,8-tetrahydrofolate [RHEA:22192]

Sub-pathway: N(1)-(5-phospho-D-ribosyl)glycinamide from 5-phospho-alpha-D-ribose 1-diphosphate
Step 1 of 2: amidophosphoribosyltransferase (EC 2.4.2.14). Genes: purF (BD833_10559, A0A5S5CWA6)
  5-phospho-beta-D-ribosylamine + L-glutamate + diphosphate = 5-phospho-alpha-D-ribose 1-diphosphate + L-glutamine + H2O [RHEA:14905]
Step 2 of 2: phosphoribosylamine--glycine ligase (EC 6.3.4.13). Genes: purD (BD833_10573, A0A5S5CZV2)
  5-phospho-beta-D-ribosylamine + glycine + ATP = N(1)-(5-phospho-beta-D-ribosyl)glycinamide + ADP + phosphate + H(+) [RHEA:17453]

Sub-pathway: N(2)-formyl-N(1)-(5-phospho-D-ribosyl)glycinamide from N(1)-(5-phospho-D-ribosyl)glycinamide (10-formyl THF route)
Step 1 of 1: phosphoribosylglycinamide formyltransferase 1 (EC 2.1.2.2). Genes: purN (BD833_102260, A0A5S5D169)
  N(1)-(5-phospho-beta-D-ribosyl)glycinamide + (6R)-10-formyltetrahydrofolate = N(2)-formyl-N(1)-(5-phospho-beta-D-ribosyl)glycinamide + (6S)-5,6,7,8-tetrahydrofolate + H(+) [RHEA:15053]

Sub-pathway: 5-amino-1-(5-phospho-D-ribosyl)imidazole from N(2)-formyl-N(1)-(5-phospho-D-ribosyl)glycinamide
Step 1 of 2: phosphoribosylformylglycinamidine synthase (EC 6.3.5.3). Genes: purL (BD833_10565, A0A5S5CVR5)
  N(2)-formyl-N(1)-(5-phospho-beta-D-ribosyl)glycinamide + L-glutamine + ATP + H2O = 2-formamido-N(1)-(5-O-phospho-beta-D-ribosyl)acetamidine + L-glutamate + ADP + phosphate + H(+) [RHEA:17129]
Step 1 of 2: phosphoribosylformylglycinamidine synthase (EC 6.3.5.3); glutaminase (EC 3.5.1.2). Genes: purQ (BD833_10566, A0A5S5CZ92)
  N(2)-formyl-N(1)-(5-phospho-beta-D-ribosyl)glycinamide + L-glutamine + ATP + H2O = 2-formamido-N(1)-(5-O-phospho-beta-D-ribosyl)acetamidine + L-glutamate + ADP + phosphate + H(+) [RHEA:17129]
  L-glutamine + H2O = L-glutamate + NH4(+) [RHEA:15889]
Step 2 of 2: phosphoribosylformylglycinamidine cyclo-ligase (EC 6.3.3.1). Genes: purM (BD833_10558, A0A5S5CXQ7)
  2-formamido-N(1)-(5-O-phospho-beta-D-ribosyl)acetamidine + ATP = 5-amino-1-(5-phospho-beta-D-ribosyl)imidazole + ADP + phosphate + H(+) [RHEA:23032]

Sub-pathway: 5-amino-1-(5-phospho-D-ribosyl)imidazole-4-carboxylate from 5-amino-1-(5-phospho-D-ribosyl)imidazole (N5-CAIR route)
Step 1 of 2: 5-(carboxyamino)imidazole ribonucleotide synthase (EC 6.3.4.18). Genes: purK (BD833_102336, A0A5S5D5B3)
  5-amino-1-(5-phospho-beta-D-ribosyl)imidazole + hydrogencarbonate + ATP = 5-carboxyamino-1-(5-phospho-D-ribosyl)imidazole + ADP + phosphate + 2 H(+) [RHEA:19317]
Step 2 of 2: 5-(carboxyamino)imidazole ribonucleotide mutase (EC 5.4.99.18). Genes: purE (BD833_102337, A0A5S5D1G0)
  5-carboxyamino-1-(5-phospho-D-ribosyl)imidazole + H(+) = 5-amino-1-(5-phospho-D-ribosyl)imidazole-4-carboxylate [RHEA:13193]

Sub-pathway: 5-amino-1-(5-phospho-D-ribosyl)imidazole-4-carboxamide from 5-amino-1-(5-phospho-D-ribosyl)imidazole-4-carboxylate
Step 1 of 2: phosphoribosylaminoimidazolesuccinocarboxamide synthase (EC 6.3.2.6). Genes: purC (BD833_10570, A0A5S5CYE8)
  5-amino-1-(5-phospho-D-ribosyl)imidazole-4-carboxylate + L-aspartate + ATP = (2S)-2-[5-amino-1-(5-phospho-beta-D-ribosyl)imidazole-4-carboxamido]succinate + ADP + phosphate + 2 H(+) [RHEA:22628]
Step 2 of 2: adenylosuccinate lyase (EC 4.3.2.2). Genes: BD833_10571 (A0A5S5CVT7)
  (2S)-2-[5-amino-1-(5-phospho-beta-D-ribosyl)imidazole-4-carboxamido]succinate = 5-amino-1-(5-phospho-beta-D-ribosyl)imidazole-4-carboxamide + fumarate [RHEA:23920]
  N(6)-(1,2-dicarboxyethyl)-AMP = fumarate + AMP [RHEA:16853]

Sub-pathway: formate from 10-formyl-5,6,7,8-tetrahydrofolate
Step 1 of 1: formyltetrahydrofolate deformylase (EC 3.5.1.10). Genes: purU (BD833_103342, A0A5S5D0B7)
  (6R)-10-formyltetrahydrofolate + H2O = (6S)-5,6,7,8-tetrahydrofolate + formate + H(+) [RHEA:19833]

Pathway: IMP biosynthesis via de novo pathway (purine metabolism) in Blastococcus xanthinilyticus.
